Gluconeogenesis in Ignicoccus hospitalis KIN4/I

Class: Carbohydrate biosynthesis. Proteins placed by automatic annotation (unreviewed entries).

Member: pyruvate, water dikinase (EC 2.7.9.2). Genes: Igni_1113 (A8ABI8)
  pyruvate + ATP + H2O = phosphoenolpyruvate + AMP + phosphate + 2 H(+) [RHEA:11364]
Member: triose-phosphate isomerase (EC 5.3.1.1). Genes: tpiA (Igni_0696, A8AAC6)
  D-glyceraldehyde 3-phosphate = dihydroxyacetone phosphate [RHEA:18585]
